Pyruvate fermentation in Kitasatospora gansuensis

Class: Fermentation. Proteins placed by automatic annotation (unreviewed entries).

Sub-pathway: formate from pyruvate
Step 1 of 1: formate C-acetyltransferase (EC 2.3.1.54). Genes: F4556_004703 (A0A7W7WJH3)
  formate + acetyl-CoA = pyruvate + CoA [RHEA:11844]
